FMN biosynthesis in Echinicola vietnamensis DSM 17526

Class: Cofactor biosynthesis. Proteins placed by automatic annotation (unreviewed entries).

Sub-pathway: FMN from riboflavin (ATP route)
Step 1 of 1: riboflavin kinase (EC 2.7.1.26); FAD synthase (EC 2.7.7.2). Genes: Echvi_3273 (L0G1W3)
  riboflavin + ATP = FMN + ADP + H(+) [RHEA:14357]
  FMN + ATP + H(+) = FAD + diphosphate [RHEA:17237]
